# Selenocompound metabolism - Olea europaea var. sylvestris (wild olive)
KEGG pathway oeu00450
Organism: Olea europaea var. sylvestris (wild olive) (Eukaryotes > Plants > Eudicots > Olive family)
Projected from a reference pathway through KEGG orthologs, so not all of it need apply to this organism.
Class: Metabolism > Metabolism of other amino acids

[Reactions]
* Selenate => Adenylyl selenate. ATP + Selenate <=> Diphosphate + Adenylyl selenate (R04929, EC 2.7.7.4). Catalysed by 3'-phosphoadenosine 5'-phosphosulfate synthase: 111368999, 111393702, 111406292, 111393064, 111369600.
* L-Selenocysteine => L-Selenocystathionine. O-Phosphorylhomoserine + L-Selenocysteine <=> L-Selenocystathionine + Orthophosphate (R04944, EC 2.5.1.48). Catalysed by cystathionine gamma-synthase: 111376297, 111372600.
* L-Selenocystathionine => Selenohomocysteine. L-Selenocystathionine + H2O <=> Selenohomocysteine + Ammonia + Pyruvate (R04941, EC 4.4.1.13). Catalysed by cysteine-S-conjugate beta-lyase: 111365880, 111370532.
* Selenohomocysteine => L-Selenomethionine. Selenohomocysteine + 5-Methyltetrahydropteroyltri-L-glutamate <=> L-Selenomethionine + Tetrahydropteroyltri-L-glutamate (R09365, EC 2.1.1.14). Catalysed by 5-methyltetrahydropteroyltriglutamate--homocysteine methyltransferase: 111395108, 111399792, 111366319, 111373510, 111373511, 111388767, 111411746, 111378809.
* L-Selenomethionine => Methaneselenol. L-Selenomethionine + H2O <=> Methaneselenol + Ammonia + 2-Oxobutanoate (R04770, EC 4.4.1.11). Catalysed by methionine-gamma-lyase: 111408223, 111376571.
* L-Selenomethionine <=> Se-Methylselenomethionine. S-Adenosyl-L-methionine + L-Selenomethionine <=> S-Adenosyl-L-homocysteine + Se-Methylselenomethionine (R04772, EC 2.1.1.12). Catalysed by methionine S-methyltransferase: 111381917, 111410756.
* L-Selenomethionine => Selenomethionyl-tRNA(Met). ATP + L-Selenomethionine + tRNA(Met) <=> AMP + Diphosphate + Selenomethionyl-tRNA(Met) (R04773, EC 6.1.1.10). Catalysed by methionyl-tRNA synthetase: 111391634, 111390657, 111393023, 111369590.
* L-Selenocysteine => L-Selenocystathionine. O-Succinyl-L-homoserine + L-Selenocysteine <=> L-Selenocystathionine + Succinate (R04946, EC 2.5.1.48). Catalysed by cystathionine gamma-synthase: 111376297, 111372600.
* Selenite => Hydrogen selenide. Hydrogen selenide + 3 NADP+ + 3 H2O <=> Selenite + 3 NADPH + 5 H+ (R03596, EC 1.8.1.9). Catalysed by thioredoxin reductase (NADPH): 111370236, 111378874, 111365951, 111365954, 111401249, 111387699.
* Methylselenic acid => Methaneselenol. 2 NADPH + 2 H+ + Methylselenic acid <=> 2 NADP+ + 2 H2O + Methaneselenol (R09372, EC 1.8.1.9). Catalysed by thioredoxin reductase (NADPH): 111370236, 111378874, 111365951, 111365954, 111401249, 111387699.
